# Aminobenzoate degradation - Rubripirellula lacrimiformis
KEGG pathway rlc00627
Organism: Rubripirellula lacrimiformis (Prokaryotes > Bacteria > Planctomycetota > Rubripirellula)
Genes are placed on KEGG's reference pathway by orthology. The organism may not use every step.
Only part of this genome's gene assignments is listed here.
Class: Metabolism > Xenobiotics biodegradation and metabolism

[Reactions]
- Benzoyl phosphate => Benzoate. Benzoyl phosphate + H2O <=> Benzoate + Orthophosphate (R01421, EC 3.6.1.7). Catalysed by acylphosphatase: yccX (K227x_42940).
- 4-Hydroxy-3-methoxy-benzaldehyde => Vanillate. 4-Hydroxy-3-methoxy-benzaldehyde + NAD+ + H2O <=> Vanillate + NADH + H+ (R05699, EC 1.2.1.67). Catalysed by vanillin dehydrogenase: yfmT (K227x_25220).
- Phenol => 4-Hydroxybenzoate. 4-Hydroxybenzoate <=> Phenol + CO2 (R01238, EC 4.1.1.61). Catalysed by flavin prenyltransferase: K227x_37180.
